Organism: Malus domestica
Source: MapMan bin assignment (PLAZA 5.0)

Component ORC1 (2):
MD11G1197200, MD03G1176600

Component ORC2 (2):
MD08G1103300, MD15G1084600

Component ORC3 (2):
MD07G1032700, MD01G1239300

Component ORC4 (3):
MD13G1032600, MD13G1032700, MD16G1034700

Component ORC5 (2):
MD01G1065000, MD07G1135400

Component ORC6 (3):
MD13G1073100, MD16G1074100, MD16G1073900

MapMan bin: Cell cycle organisation > DNA replication > preinitiation > origin recognition complex
Identifier: 13.2.1.1
Parent bin: Cell cycle organisation > DNA replication > preinitiation
Child terms with annotated genes: Cell cycle organisation > DNA replication > preinitiation > origin recognition complex > component ORC1 (2); Cell cycle organisation > DNA replication > preinitiation > origin recognition complex > component ORC2 (2); Cell cycle organisation > DNA replication > preinitiation > origin recognition complex > component ORC3 (2); Cell cycle organisation > DNA replication > preinitiation > origin recognition complex > component ORC4 (3); Cell cycle organisation > DNA replication > preinitiation > origin recognition complex > component ORC5 (2); Cell cycle organisation > DNA replication > preinitiation > origin recognition complex > component ORC6 (3)
